Organism: Homo sapiens

Components:
1. RPS6KA5 (Ribosomal protein S6 kinase alpha-5, UniProt O75582)
2. MAPK4 (Mitogen-activated protein kinase 4, UniProt P31152)
3. ASTL (Astacin-like metalloendopeptidase, UniProt Q6HA08)

hu.MAP: huMAP3_07873.1
Evidence: machine learning method evidence used in automatic assertion (ECO:0008004)

Complex: Predicted complex ASTL-MAPK4-RPS6KA5
Complex Portal accession: CPX-22166